Coccomyxa sp. Obi
=================

Carbohydrate-active enzymes of this genome, by CAZy family (locus or protein name [GenBank protein]).
Taxonomy ID: 2315456
Lineage: cellular organisms; Eukaryota; Viridiplantae; Chlorophyta; core chlorophytes; Trebouxiophyceae; Trebouxiophyceae incertae sedis; Coccomyxaceae; Coccomyxa; unclassified Coccomyxa (in: green algae)
Glycoside Hydrolases (GH) in 132 proteins; GlycosylTransferases (GT) in 167 proteins; Carbohydrate Esterases (CE) in 2 proteins; Auxiliary Activitys (AA) in 11 proteins; Carbohydrate-Binding Modules (CBM) in 25 proteins

GH1
  COCOBI_12-2200 [BDA48540.1]
  COCOBI_14-3080 [BDA49688.1]
  COCOBI_09-2790 [BDA46826.1]
  COCOBI_03-1050 (fragment) [BDA42218.1]
  COCOBI_03-6910 [BDA42798.1]
  COCOBI_03-1020 [BDA42215.1]
  COCOBI_08-0570 (fragment) [BDA45965.1]
  COCOBI_03-1030 (fragment) [BDA42216.1]
  COCOBI_03-1040 [BDA42217.1]
  COCOBI_12-2320 [BDA48552.1]
GH2
  COCOBI_14-0610 [BDA49444.1]
  COCOBI_13-2470 [BDA49137.1]
  COCOBI_04-7470 [BDA43732.1]
  COCOBI_06-6190 (fragment) [BDA45139.1]
  COCOBI_08-2110 [BDA46119.1]
  COCOBI_04-7410 [BDA43726.1]
  COCOBI_03-1990 [BDA42312.1]
GH5
  COCOBI_10-4700 (fragment) [BDA47621.1]
  COCOBI_02-2920 [BDA41511.1]
  COCOBI_15-0590 [BDA49931.1]
  COCOBI_06-5390 (fragment) [BDA45059.1]
  COCOBI_02-0610 [BDA41281.1]
  COCOBI_06-0490 [BDA44573.1]
  COCOBI_09-0870 (fragment) [BDA46635.1]
  COCOBI_15-0120 (fragment) [BDA49884.1]
  COCOBI_17-1880 [BDA50969.1]
  COCOBI_06-0480 [BDA44572.1]
  COCOBI_01-7560 [BDA41101.1]
  COCOBI_07-6650 [BDA45878.1]
  COCOBI_02-0540 [BDA41274.1]
  COCOBI_06-0580 [BDA44582.1]
  COCOBI_12-0950 [BDA48416.1]
  COCOBI_13-0760 (fragment) [BDA48966.1]
  COCOBI_12-0960 [BDA48417.1]
  COCOBI_12-1000 [BDA48421.1]
  COCOBI_15-0600 [BDA49932.1]
  COCOBI_09-0880 (fragment) [BDA46636.1]
  COCOBI_03-6890 [BDA42796.1]
  COCOBI_02-0640 [BDA41284.1]
  COCOBI_14-2030 [BDA49584.1]
  COCOBI_15-0110 (fragment) [BDA49883.1]
  COCOBI_02-6210 [BDA41827.1]
  COCOBI_15-0290 (fragment) [BDA49901.1]
  COCOBI_12-2800 [BDA48600.1]
  COCOBI_08-2780 (fragment) [BDA46186.1]
  COCOBI_02-0600 [BDA41280.1]
  COCOBI_06-5380 (fragment) [BDA45058.1]
  COCOBI_16-3160 [BDA50640.1]
  COCOBI_11-5840 [BDA48323.1]
GH5+GH5
  COCOBI_12-5590 [BDA48876.1]
GH9
  COCOBI_14-2720 (fragment) [BDA49652.1]
  COCOBI_14-3260 (fragment) [BDA49706.1]
  COCOBI_07-2830 (fragment) [BDA45496.1]
  COCOBI_03-0040 [BDA42119.1]
GH13
  COCOBI_04-4670 [BDA43455.1]
  COCOBI_03-2200 [BDA42333.1]
  COCOBI_13-4590 [BDA49347.1]
  COCOBI_09-1760 (Ami1) (fragment) [BDA46723.1]
  COCOBI_06-3650 [BDA44887.1]
  COCOBI_06-5420 (fragment) [BDA45062.1]
  COCOBI_13-4980 (fragment) [BDA49386.1]
GH14
  COCOBI_05-1670 (Bam1) (fragment) [BDA43983.1]
  COCOBI_01-7910 [BDA41136.1]
  COCOBI_11-0990 (Bam2) [BDA47842.1]
GH16
  COCOBI_16-4160 [BDA50738.1]
GH20
  COCOBI_10-1800 [BDA47334.1]
  COCOBI_12-2710 (fragment) [BDA48591.1]
GH27
  COCOBI_07-6830 [BDA45896.1]
  COCOBI_03-6870 (fragment) [BDA42794.1]
  COCOBI_07-6740 [BDA45887.1]
  COCOBI_05-5710 [BDA44387.1]
  COCOBI_06-4260 [BDA44947.1]
GH28
  COCOBI_03-7460 [BDA42853.1]
GH30
  COCOBI_09-5820 [BDA47127.1]
GH31
  COCOBI_01-8500 [BDA41195.1]
  COCOBI_11-3540 [BDA48096.1]
  COCOBI_05-6260 [BDA44442.1]
  COCOBI_15-4480 [BDA50319.1]
  COCOBI_03-4020 [BDA42512.1]
  COCOBI_09-2460 [BDA46793.1]
  COCOBI_15-4470 [BDA50318.1]
GH32
  COCOBI_16-2150 [BDA50539.1]
  COCOBI_11-3440 [BDA48086.1]
  COCOBI_01-5680 [BDA40914.1]
GH35
  COCOBI_01-0610 [BDA40408.1]
  COCOBI_05-0810 [BDA43898.1]
  COCOBI_17-2820 [BDA51062.1]
  COCOBI_03-6900 [BDA42797.1]
  COCOBI_17-2810 (fragment) [BDA51061.1]
GH36
  COCOBI_04-6560 [BDA43643.1]
  COCOBI_05-6380 [BDA44454.1]
GH37
  COCOBI_09-5080 [BDA47053.1]
GH38
  COCOBI_07-4550 [BDA45668.1]
GH43
  COCOBI_04-7350 [BDA43720.1]
  COCOBI_05-2890 [BDA44105.1]
  COCOBI_04-7380 [BDA43723.1]
  COCOBI_05-2830 [BDA44099.1]
GH47
  COCOBI_07-6640 [BDA45877.1]
  COCOBI_08-2050 [BDA46113.1]
  COCOBI_03-2990 [BDA42412.1]
  COCOBI_04-7610 [BDA43745.1]
  COCOBI_13-1660 [BDA49056.1]
  COCOBI_16-2530 [BDA50577.1]
GH51
  COCOBI_09-3770 [BDA46924.1]
  COCOBI_17-0740 [BDA50855.1]
GH63
  COCOBI_02-0060 [BDA41226.1]
GH77
  COCOBI_10-3930 [BDA47545.1]
  COCOBI_10-1940 [BDA47347.1]
GH85
  COCOBI_07-3270 (fragment) [BDA45540.1]
GH89
  COCOBI_16-1820 [BDA50506.1]
GH125
  COCOBI_08-0030 [BDA45911.1]
GH128
  COCOBI_05-0720 (fragment) [BDA43889.1]
GH146
  COCOBI_09-5890 (fragment) [BDA47134.1]
  COCOBI_02-5290 (fragment) [BDA41736.1]
GHnc
  COCOBI_06-2320 [BDA44754.1]
  COCOBI_03-0470 [BDA42162.1]
  COCOBI_11-0660 [BDA47809.1]
  COCOBI_03-0350 [BDA42150.1]
  COCOBI_06-1190 [BDA44642.1]
  COCOBI_06-2230 [BDA44745.1]
  COCOBI_10-1440 [BDA47298.1]
  COCOBI_03-4430 [BDA42553.1]
  COCOBI_02-2130 [BDA41433.1]
GT1
  COCOBI_02-2450 [BDA41465.1]
  COCOBI_11-2030 [BDA47946.1]
  COCOBI_13-4450 (fragment) [BDA49333.1]
  COCOBI_13-4470 [BDA49335.1]
  COCOBI_13-4440 [BDA49332.1]
  COCOBI_10-1980 (fragment) [BDA47351.1]
  COCOBI_13-4560 [BDA49344.1]
  COCOBI_03-3050 (fragment) [BDA42418.1]
  COCOBI_01-7410 (fragment) [BDA41086.1]
  COCOBI_18-1180 [BDA51241.1]
  COCOBI_15-1240 [BDA49996.1]
  COCOBI_13-4480 [BDA49336.1]
GT2
  COCOBI_18-0670 [BDA51191.1]
  COCOBI_05-2410 [BDA44057.1]
  COCOBI_12-3490 [BDA48667.1]
  COCOBI_13-0440 (fragment) [BDA48935.1]
  COCOBI_13-0710 [BDA48961.1]
  COCOBI_10-5200 [BDA47669.1]
  COCOBI_06-0650 [BDA44589.1]
  COCOBI_18-2360 (fragment) [BDA51359.1]
  COCOBI_19-1760 (fragment) [BDA51620.1]
  COCOBI_12-4880 [BDA48806.1]
  COCOBI_10-5190 [BDA47668.1]
  COCOBI_02-0510 [BDA41271.1]
GT2+GH9
  COCOBI_07-2840 [BDA45497.1]
  COCOBI_17-1670 [BDA50948.1]
  COCOBI_04-0150 [BDA43007.1]
GT4
  COCOBI_11-1070 (fragment) [BDA47850.1]
  COCOBI_09-3510 [BDA46898.1]
  COCOBI_04-1800 [BDA43169.1]
  COCOBI_01-4780 [BDA40824.1]
  COCOBI_13-1490 [BDA49039.1]
  COCOBI_07-0730 [BDA45286.1]
  COCOBI_03-3080 [BDA42421.1]
  COCOBI_05-2160 (fragment) [BDA44032.1]
  COCOBI_11-1040 [BDA47847.1]
  COCOBI_06-4380 [BDA44959.1]
GT5
  COCOBI_06-5080 [BDA45028.1]
  COCOBI_05-6770 [BDA44490.1]
  COCOBI_07-3660 [BDA45579.1]
  COCOBI_03-7440 [BDA42851.1]
  COCOBI_02-9160 [BDA42114.1]
  COCOBI_01-3910 (fragment) [BDA40737.1]
GT8
  COCOBI_09-4960 [BDA47041.1]
  COCOBI_02-0320 [BDA41252.1]
  COCOBI_09-4870 [BDA47032.1]
  COCOBI_09-4970 [BDA47042.1]
GT10
  COCOBI_16-2450 [BDA50569.1]
  COCOBI_03-3060 [BDA42419.1]
  COCOBI_09-4880 (fragment) [BDA47033.1]
  COCOBI_16-2440 [BDA50568.1]
GT13
  COCOBI_06-4150 [BDA44936.1]
  COCOBI_19-2170 [BDA51661.1]
GT15
  COCOBI_11-0960 [BDA47839.1]
GT17
  COCOBI_10-4550 (fragment) [BDA47606.1]
  COCOBI_01-0660 [BDA40413.1]
GT20
  COCOBI_09-3840 [BDA46931.1]
  COCOBI_12-1920 [BDA48512.1]
GT21
  COCOBI_01-6250 [BDA40970.1]
GT22
  COCOBI_02-7850 [BDA41987.1]
  COCOBI_04-3230 [BDA43311.1]
GT24
  COCOBI_13-3930 [BDA49281.1]
GT28
  COCOBI_01-1340 [BDA40481.1]
GT31
  COCOBI_11-4130 [BDA48153.1]
  COCOBI_06-5800 [BDA45100.1]
  COCOBI_18-0350 [BDA51159.1]
  COCOBI_01-6650 [BDA41010.1]
  COCOBI_12-3480 [BDA48666.1]
  COCOBI_02-3690 [BDA41588.1]
  COCOBI_08-3140 [BDA46222.1]
  COCOBI_12-3770 [BDA48695.1]
  COCOBI_03-4120 [BDA42522.1]
GT32
  COCOBI_08-2350 [BDA46143.1]
  COCOBI_06-2890 [BDA44811.1]
  COCOBI_17-1170 [BDA50898.1]
  COCOBI_08-1930 [BDA46101.1]
  COCOBI_15-2620 [BDA50134.1]
  COCOBI_13-3400 [BDA49230.1]
  COCOBI_09-1380 [BDA46685.1]
GT33
  COCOBI_02-4760 (fragment) [BDA41695.1]
  COCOBI_02-5050 (fragment) [BDA41715.1]
  COCOBI_02-4860 (fragment) [BDA41702.1]
  COCOBI_02-4960 (fragment) [BDA41709.1]
GT34
  COCOBI_15-1670 [BDA50039.1]
  COCOBI_13-3590 [BDA49248.1]
  COCOBI_14-2970 [BDA49677.1]
  COCOBI_15-1660 [BDA50038.1]
GT35
  COCOBI_01-3190 (Pho1) [BDA40666.1]
  COCOBI_01-4990 (Pho2) [BDA40845.1]
GT41
  COCOBI_12-2470 [BDA48567.1]
  COCOBI_01-4110 [BDA40757.1]
GT47
  COCOBI_02-4500 (fragment) [BDA41669.1]
  COCOBI_01-6640 [BDA41009.1]
  COCOBI_01-6630 [BDA41008.1]
  COCOBI_13-1120 [BDA49002.1]
  COCOBI_02-2950 [BDA41514.1]
  COCOBI_05-5350 (fragment) [BDA44351.1]
GT49
  COCOBI_01-7130 [BDA41058.1]
GT57
  COCOBI_18-2490 [BDA51372.1]
  COCOBI_01-1300 [BDA40477.1]
GT58
  COCOBI_06-5320 [BDA45052.1]
GT59
  COCOBI_10-0730 [BDA47228.1]
GT60
  COCOBI_17-0160 [BDA50798.1]
  COCOBI_05-3200 [BDA44136.1]
GT61
  COCOBI_06-0430 [BDA44567.1]
  COCOBI_06-0420 [BDA44566.1]
GT66
  COCOBI_02-6690 [BDA41874.1]
GT69
  COCOBI_13-3940 [BDA49282.1]
  COCOBI_04-7780 [BDA43762.1]
  COCOBI_10-5370 (fragment) [BDA47686.1]
GT71
  COCOBI_18-2880 (fragment) [BDA51410.1]
GT75
  COCOBI_04-3520 [BDA43340.1]
GT77
  COCOBI_01-1700 [BDA40517.1]
  COCOBI_02-7810 [BDA41983.1]
  COCOBI_10-4890 (fragment) [BDA47638.1]
  COCOBI_01-1710 [BDA40518.1]
  COCOBI_16-2460 [BDA50570.1]
  COCOBI_03-5240 [BDA42631.1]
  COCOBI_05-7060 [BDA44519.1]
  COCOBI_06-3100 [BDA44832.1]
GT95
  COCOBI_03-3530 [BDA42463.1]
  COCOBI_03-6020 [BDA42709.1]
  COCOBI_17-3450 [BDA51125.1]
GT96
  COCOBI_13-1800 [BDA49070.1]
  COCOBI_03-8800 [BDA42986.1]
  COCOBI_06-5740 [BDA45094.1]
  COCOBI_13-3630 [BDA49252.1]
  COCOBI_14-2620 [BDA49642.1]
  COCOBI_10-1710 [BDA47325.1]
  COCOBI_10-1490 [BDA47303.1]
  COCOBI_01-2410 [BDA40588.1]
GT105
  COCOBI_06-2700 [BDA44792.1]
  COCOBI_10-4540 (fragment) [BDA47605.1]
GTnc
  COCOBI_13-4070 [BDA49295.1]
  COCOBI_09-3020 [BDA46849.1]
  COCOBI_19-1820 [BDA51626.1]
  COCOBI_06-5690 [BDA45089.1]
  COCOBI_16-4520 [BDA50774.1]
  COCOBI_13-0510 [BDA48941.1]
  COCOBI_08-1050 [BDA46013.1]
  COCOBI_19-1260 [BDA51570.1]
  COCOBI_05-6200 [BDA44436.1]
  COCOBI_11-0750 [BDA47818.1]
  COCOBI_09-5800 [BDA47125.1]
  COCOBI_10-2590 (fragment) [BDA47411.1]
  COCOBI_06-1050 [BDA44629.1]
  COCOBI_19-0670 [BDA51512.1]
  COCOBI_06-1710 [BDA44693.1]
  COCOBI_11-0280 [BDA47771.1]
  COCOBI_18-2380 [BDA51361.1]
  COCOBI_11-1850 [BDA47928.1]
  COCOBI_03-0920 [BDA42205.1]
  COCOBI_03-1150 [BDA42228.1]
  COCOBI_06-1680 [BDA44690.1]
  COCOBI_19-1940 [BDA51638.1]
  COCOBI_11-2140 [BDA47957.1]
  COCOBI_17-2260 [BDA51007.1]
  COCOBI_06-2310 [BDA44753.1]
  COCOBI_13-1940 (fragment) [BDA49084.1]
  COCOBI_15-2840 [BDA50156.1]
  COCOBI_19-1240 [BDA51568.1]
  COCOBI_13-4060 [BDA49294.1]
  COCOBI_08-3160 [BDA46224.1]
  COCOBI_09-5770 [BDA47122.1]
  COCOBI_05-6980 [BDA44511.1]
CE2
  COCOBI_14-4620 [BDA49842.1]
CE11
  COCOBI_07-5240 (fragment) [BDA45737.1]
AA2
  COCOBI_14-3650 (fragment) [BDA49745.1]
  COCOBI_13-2390 [BDA49129.1]
  COCOBI_14-3640 [BDA49744.1]
  COCOBI_09-2390 [BDA46786.1]
  COCOBI_09-5840 [BDA47129.1]
  COCOBI_18-0840 (fragment) [BDA51207.1]
AA3
  COCOBI_19-0280 [BDA51473.1]
AA6
  COCOBI_09-0720 [BDA46620.1]
  COCOBI_08-3370 [BDA46245.1]
  COCOBI_09-0730 [BDA46621.1]
AAnc
  COCOBI_11-3280 [BDA48071.1]
CBM20
  COCOBI_09-2960 [BDA46843.1]
  COCOBI_12-5060 [BDA48823.1]
  COCOBI_01-0680 [BDA40415.1]
  COCOBI_07-1580 [BDA45371.1]
  COCOBI_08-0560 [BDA45964.1]
CBM25
  COCOBI_10-3340 [BDA47486.1]
CBM41+CBM48+GH13
  COCOBI_15-4390 [BDA50310.1]
CBM45
  COCOBI_05-0230 (fragment) [BDA43844.1]
  COCOBI_13-0890 [BDA48979.1]
CBM45+CBM45
  COCOBI_03-6620 [BDA42769.1]
CBM48
  COCOBI_03-0130 [BDA42128.1]
  COCOBI_02-2280 [BDA41448.1]
  COCOBI_12-4130 [BDA48731.1]
CBM48+CBM48
  COCOBI_01-2260 [BDA40573.1]
CBM48+GH13
  COCOBI_04-5990 [BDA43586.1]
  COCOBI_02-7720 [BDA41974.1]
  COCOBI_01-1660 [BDA40513.1]
  COCOBI_11-0790 [BDA47822.1]
CBM50+CBM50
  COCOBI_16-0550 (fragment) [BDA50379.1]
CBM50+CBM50+CBM50+CBM50+CBM50+GH18
  COCOBI_02-8620 [BDA42061.1]
CBM53+CBM53+CBM53+GT5
  COCOBI_15-1940 [BDA50066.1]
  COCOBI_10-0540 [BDA47209.1]
CBM63+CBM1+CBM1
  COCOBI_03-3000 [BDA42413.1]